Valine, leucine and isoleucine degradation - Hymenobacter qilianensis
KEGG pathway hqi00280
Organism: Hymenobacter qilianensis (Prokaryotes > Bacteria > Bacteroidota > Hymenobacter)
The steps and any description are KEGG's general ones. This genome's genes are matched to them by orthology.
Class: Metabolism > Amino acid metabolism

[Propanoyl-CoA metabolism, propanoyl-CoA => succinyl-CoA (module M00741, partly present)]
1. Propanoyl-CoA => (S)-Methylmalonyl-CoA. ATP + Propanoyl-CoA + HCO3- <=> ADP + Orthophosphate + (S)-Methylmalonyl-CoA (R01859, EC 6.4.1.3). Catalysed by propionyl-CoA carboxylase beta subunit: H9L05_01995.
2. (S)-Methylmalonyl-CoA <=> (R)-Methylmalonyl-CoA. (R)-Methylmalonyl-CoA <=> (S)-Methylmalonyl-CoA (R02765, EC 5.1.99.1). Catalysed by methylmalonyl-CoA/ethylmalonyl-CoA epimerase: mce (H9L05_13750).
3. (R)-Methylmalonyl-CoA <=> Succinyl-CoA (R00833, EC 5.4.99.2). Catalysed by methylmalonyl-CoA mutase: H9L05_11745.

[Further reactions]
  L-Leucine <=> 4-Methyl-2-oxopentanoate. L-Leucine + 2-Oxoglutarate <=> 4-Methyl-2-oxopentanoate + L-Glutamate (R01090, EC 2.6.1.42). Catalysed by branched-chain amino acid aminotransferase: H9L05_15090.
  4-Methyl-2-oxopentanoate + Thiamin diphosphate => 3-Methyl-1-hydroxybutyl-ThPP. 4-Methyl-2-oxopentanoate + Thiamin diphosphate <=> 3-Methyl-1-hydroxybutyl-ThPP + CO2 (R07601, EC 1.2.4.4). Catalysed by 2-oxoisovalerate dehydrogenase E1 component: H9L05_16630.
  3-Methyl-1-hydroxybutyl-ThPP + Enzyme N6-(lipoyl)lysine <=> [Dihydrolipoyllysine-residue (2-methylpropanoyl)transferase] S-(3-methylbutanoyl)dihydrolipoyllysine + Thiamin diphosphate (R07602, EC 1.2.4.4). Catalysed by 2-oxoisovalerate dehydrogenase E1 component: H9L05_16630.
  Enzyme N6-(dihydrolipoyl)lysine => Enzyme N6-(lipoyl)lysine. Enzyme N6-(dihydrolipoyl)lysine + NAD+ <=> Enzyme N6-(lipoyl)lysine + NADH + H+ (R07618, EC 1.8.1.4). Catalysed by dihydrolipoyl dehydrogenase: lpdA (H9L05_08790), lpdA (H9L05_22495).
  (S)-3-Hydroxy-3-methylglutaryl-CoA => Acetoacetate. (S)-3-Hydroxy-3-methylglutaryl-CoA <=> Acetyl-CoA + Acetoacetate (R01360, EC 4.1.3.4). Catalysed by hydroxymethylglutaryl-CoA lyase: H9L05_18385.
  3-Methyl-2-oxobutanoic acid + Thiamin diphosphate => 2-Methyl-1-hydroxypropyl-ThPP. 3-Methyl-2-oxobutanoic acid + Thiamin diphosphate <=> 2-Methyl-1-hydroxypropyl-ThPP + CO2 (R07599, EC 1.2.4.4). Catalysed by 2-oxoisovalerate dehydrogenase E1 component: H9L05_16630.
  2-Methyl-1-hydroxypropyl-ThPP + Enzyme N6-(lipoyl)lysine <=> [Dihydrolipoyllysine-residue (2-methylpropanoyl)transferase] S-(2-methylpropanoyl)dihydrolipoyllysine + Thiamin diphosphate (R07600, EC 1.2.4.4). Catalysed by 2-oxoisovalerate dehydrogenase E1 component: H9L05_16630.
  (S)-3-Methyl-2-oxopentanoic acid + Thiamin diphosphate => 2-Methyl-1-hydroxybutyl-ThPP. (S)-3-Methyl-2-oxopentanoic acid + Thiamin diphosphate <=> 2-Methyl-1-hydroxybutyl-ThPP + CO2 (R07603, EC 1.2.4.4). Catalysed by 2-oxoisovalerate dehydrogenase E1 component: H9L05_16630.
  Enzyme N6-(lipoyl)lysine + 2-Methyl-1-hydroxybutyl-ThPP => [Dihydrolipoyllysine-residue (2-methylpropanoyl)transferase] S-(2-methylbutanoyl)dihydrolipoyllysine + Thiamin diphosphate. 2-Methyl-1-hydroxybutyl-ThPP + Enzyme N6-(lipoyl)lysine <=> [Dihydrolipoyllysine-residue (2-methylpropanoyl)transferase] S-(2-methylbutanoyl)dihydrolipoyllysine + Thiamin diphosphate (R07604, EC 1.2.4.4). Catalysed by 2-oxoisovalerate dehydrogenase E1 component: H9L05_16630.
  (S)-2-Methylbutanoyl-CoA => 2-Methylbut-2-enoyl-CoA. (S)-2-Methylbutanoyl-CoA + Acceptor <=> 2-Methylbut-2-enoyl-CoA + Reduced acceptor (R03172, EC 1.3.8.1). Catalysed by butyryl-CoA dehydrogenase: H9L05_09905.
  2-Methylbut-2-enoyl-CoA => (2S,3S)-3-Hydroxy-2-methylbutanoyl-CoA. (2S,3S)-3-Hydroxy-2-methylbutanoyl-CoA <=> 2-Methylbut-2-enoyl-CoA + H2O (R04204, EC 4.2.1.17). Catalysed by enoyl-CoA hydratase: H9L05_18970.
  2-Methylacetoacetyl-CoA => Propanoyl-CoA + Acetyl-CoA. Propanoyl-CoA + Acetyl-CoA <=> CoA + 2-Methylacetoacetyl-CoA (R00927, EC 2.3.1.16). Catalysed by acetyl-CoA acyltransferase: H9L05_04840.
  Acetyl-CoA <=> Acetoacetyl-CoA. 2 Acetyl-CoA <=> CoA + Acetoacetyl-CoA (R00238, EC 2.3.1.16, 2.3.1.9). Catalysed by acetyl-CoA C-acetyltransferase: H9L05_19655; acetyl-CoA acyltransferase: H9L05_04840.
  2-Methylpropanoyl-CoA => 2-Methylprop-2-enoyl-CoA. 2-Methylpropanoyl-CoA + Acceptor <=> 2-Methylprop-2-enoyl-CoA + Reduced acceptor (R02661, EC 1.3.8.1). Catalysed by butyryl-CoA dehydrogenase: H9L05_09905.
  2-Methylprop-2-enoyl-CoA => (S)-3-Hydroxyisobutyryl-CoA. 2-Methylprop-2-enoyl-CoA + H2O <=> (S)-3-Hydroxyisobutyryl-CoA (R04224, EC 4.2.1.17). Catalysed by enoyl-CoA hydratase: H9L05_18970.
  (S)-Methylmalonate semialdehyde => Methylmalonate. (S)-Methylmalonate semialdehyde + NAD+ + H2O <=> Methylmalonate + NADH + H+ (R03869, EC 1.2.1.3). Catalysed by aldehyde dehydrogenase (NAD+): H9L05_08935.
  3-Methylcrotonyl-CoA <=> 3-Hydroxyisovaleryl-CoA. 3-Hydroxyisovaleryl-CoA <=> 3-Methylcrotonyl-CoA + H2O (R04137, EC 4.2.1.17). Catalysed by enoyl-CoA hydratase: H9L05_18970.
  Acetoacetate <=> Acetoacetyl-CoA. Succinyl-CoA + Acetoacetate <=> Succinate + Acetoacetyl-CoA (R00410, EC 2.8.3.5). Catalysed by 3-oxoacid CoA-transferase subunit A: H9L05_12335; 3-oxoacid CoA-transferase subunit B: H9L05_12325.
  L-Valine <=> 3-Methyl-2-oxobutanoic acid. L-Valine + 2-Oxoglutarate <=> 3-Methyl-2-oxobutanoic acid + L-Glutamate (R01214, EC 2.6.1.42). Catalysed by branched-chain amino acid aminotransferase: H9L05_15090.
  L-Isoleucine <=> (S)-3-Methyl-2-oxopentanoic acid. L-Isoleucine + 2-Oxoglutarate <=> (S)-3-Methyl-2-oxopentanoic acid + L-Glutamate (R02199, EC 2.6.1.42). Catalysed by branched-chain amino acid aminotransferase: H9L05_15090.
